nonaprenyl diphosphate biosynthesis II

Organism: Cucumis sativus
Source: CucumberCyc enzyme list, placed on PMN pathways by enzyme name (computationally predicted pathway/genome database)

Identifier: PWY-6520
Synonyms: solanesyl diphosphate biosynthesis; solanesyl pyrophosphate biosynthesis
Pathway class: Polyprenyl Biosynthesis
Linked pathways: (2E,6E)-farnesyl diphosphate -> trans, trans-farnesyl diphosphate biosynthesis
Evidence in the reference record: computational

Summary (from the reference record of this pathway):
Isoprenoids are among the most diverse and widely distributed natural compounds. They include both essential products (sterols, quinones, prenylated proteins, chlorophylls) and secondary metabolites (plant terpenoids and hormones) [PMID 15024605]. In this pathway all-trans-geranyl-geranyl diphosphate and multiple units of isopentenyl diphosphate (IPP) undergo a series of polymerizations to form a polyisoprenoid chain of nine units, known as all-trans-nonaprenyl diphosphate or solanesyl diphosphate. In most organisms, the enzyme that adds the isoprenyl units to form all-trans-nonaprenyl diphosphate prefers geranyl diphosphate, as described in nonaprenyl diphosphate biosynthesis I. However, the enzymes found in Arabidopsis thaliana were shown to prefer all-trans-geranyl-geranyl diphosphate [PMID 12437513]. Additional isoprenoid units are added to a maximal length that is determined by the specific synthase. Most organisms generate polyprenyl chains of predominantly one length. Once completed, the polyprenyl chain is incorporated into other molecules, such as quinones. However, the enzyme that attaches the polyprenyl chain to the quinone precursor molecule does not have a preference towards a particular length. Thus, the length of the polyprenyl chain in the mature quinone molecule is determined by the predominant polyprenyl diphosphate synthase enzyme of the organism. Quinones with nine isoprenyl units in the side chains are very common. They are the predominant form of plastoquinones, found in green plants and cyanobacteria, and are the major quinones in some large Gram-negative and Gram-positive genera, including the Pseudomonads and the Streptococci. Nine-isoprenyl quinones are also found in many animals, including the rat. Arabidopsis thaliana col possesses two alleles of solanesyl diphosphate synthases - SPS2 supplies the precursor of the plastoquinone side-chain, while SPS1 contributes to the biosynthesis of the ubiquinone side-chain [PMID 15784989]. A third view of the pathway (PWY-5805-ARA) shows FPP as the starting compound and explicitly depicts the intermediate compounds.

Reactions in order:
1. geranylgeranyl diphosphate + 5 3-methylbut-3-en-1-yl diphosphate => all-trans-nonaprenyl diphosphate + 5 diphosphate (EC 2.5.1.85; RXN-11486)
   enzyme: geranylgeranyl-diphosphate all-trans-nonaprenyl diphosphate synthase, encoded by Cucsa.248280, Cucsa.273850

Genes (2): Cucsa.248280, Cucsa.273850
